Glycerophospholipid metabolism in Terrisporobacter glycolicus ERR2221120 (part 2 of 2)
Subsystem of AGORA2 Terrisporobacter glycolicus ERR2221120, a genome-scale metabolic model of Terrisporobacter glycolicus ERR2221120, version 2.01. It holds 150 reactions and 24 genes.

80. isopentadecanoyl-glycerol-3-phosphate O-acyltransferase, EC 2.3.1.15
   Glycerol 3-phosphate + proton + fa3coa,Iso-C15:0 CoA Isopentadecanoyl-CoA -> 1-isopentadecanoyl-sn-glycerol 3-phosphate (13-methyl-tetradecanoyl, iso-C15) + Coenzyme A  (cytosol)
   Genes: ERR2221120.contigs.RAST.CDS.3263 and ERR2221120.contigs.RAST.CDS.3318
   MetaNetX MNXR28665

81. isopentadecanoyl-1-acylglycerol-3-phosphate O-acyltransferase, EC 2.3.1.51
   1-isopentadecanoyl-sn-glycerol 3-phosphate (13-methyl-tetradecanoyl, iso-C15) + fa3coa,Iso-C15:0 CoA Isopentadecanoyl-CoA -> Coenzyme A + proton + 1,2-diisopentadecanoyl-sn-glycerol 3-phosphate (13-methyl-tetradecanoyl, iso-C15)  (cytosol)
   Genes: ERR2221120.contigs.RAST.CDS.2730 or ERR2221120.contigs.RAST.CDS.2932
   MetaNetX MNXR28674

82. isopentadecanoyl-phosphatidate cytidylyltransferase, EC 2.7.7.41
   CTP + proton + 1,2-diisopentadecanoyl-sn-glycerol 3-phosphate (13-methyl-tetradecanoyl, iso-C15) -> CDP-1,2-diisopentadecanoylglycerol (13-methyl-tetradecanoyl, iso-C15) + Diphosphate  (cytosol)
   Genes: ERR2221120.contigs.RAST.CDS.145
   MetaNetX MNXR80504

83. isopentadecanoyl-CDPdiacylglycerolsn-glycerol-3-phosphate 3-phosphatidyltransferase, EC 2.7.8.5
   CDP-1,2-diisopentadecanoylglycerol (13-methyl-tetradecanoyl, iso-C15) + Glycerol 3-phosphate -> CMP + proton + Phosphatidylglycerophosphate (13-methyltetradecanoyl, iso-C15)  (cytosol)
   Genes: ERR2221120.contigs.RAST.CDS.3098 or ERR2221120.contigs.RAST.CDS.2298
   MetaNetX MNXR28719

84. isohexadecanoyl-glycerol-3-phosphate O-acyltransferase, EC 2.3.1.15
   Glycerol 3-phosphate + proton + fa6coa,Iso-C16:0 CoA Isohexadecanoyl-CoA -> 1-isohexadecanoyl-sn-glycerol 3-phosphate (14-methyl-pentadecanoyl, iso-C16) + Coenzyme A  (cytosol)
   Genes: ERR2221120.contigs.RAST.CDS.3318 and ERR2221120.contigs.RAST.CDS.3263
   MetaNetX MNXR28667

85. isohexadecanoyl-1-acylglycerol-3-phosphate O-acyltransferase, EC 2.3.1.51
   1-isohexadecanoyl-sn-glycerol 3-phosphate (14-methyl-pentadecanoyl, iso-C16) + fa6coa,Iso-C16:0 CoA Isohexadecanoyl-CoA -> Coenzyme A + proton + 1,2-diisohexadecanoyl-sn-glycerol 3-phosphate (14-methyl-pentadecanoyl, iso-C16)  (cytosol)
   Genes: ERR2221120.contigs.RAST.CDS.2932 or ERR2221120.contigs.RAST.CDS.2730
   MetaNetX MNXR28676

86. isohexadecanoyl-phosphatidate cytidylyltransferase, EC 2.7.7.41
   CTP + proton + 1,2-diisohexadecanoyl-sn-glycerol 3-phosphate (14-methyl-pentadecanoyl, iso-C16) -> CDP-1,2-diisohexadecanoylglycerol (14-methyl-pentadecanoyl, iso-C16) + Diphosphate  (cytosol)
   Genes: ERR2221120.contigs.RAST.CDS.145
   MetaNetX MNXR80506

87. isohexadecanoyl-CDPdiacylglycerolsn-glycerol-3-phosphate 3-phosphatidyltransferase, EC 2.7.8.5
   CDP-1,2-diisohexadecanoylglycerol (14-methyl-pentadecanoyl, iso-C16) + Glycerol 3-phosphate -> CMP + proton + Phosphatidylglycerophosphate (14-methylpentadecanoyl, iso-C16)  (cytosol)
   Genes: ERR2221120.contigs.RAST.CDS.3098 or ERR2221120.contigs.RAST.CDS.2298
   MetaNetX MNXR28721

88. isoheptadecanoyl-glycerol-3-phosphate O-acyltransferase, EC 2.3.1.15
   Glycerol 3-phosphate + fa11coa, Iso-C17:0 CoA Isoheptadecanoyl-CoA -> 1-isoheptadecanoyl-sn-glycerol 3-phosphate (15-methyl-hexadecanoyl, iso-C17) + Coenzyme A  (cytosol)
   Genes: ERR2221120.contigs.RAST.CDS.3263 and ERR2221120.contigs.RAST.CDS.3318
   MetaNetX MNXR28662

89. isoheptadecanoyl-1-acylglycerol-3-phosphate O-acyltransferase, EC 2.3.1.51
   1-isoheptadecanoyl-sn-glycerol 3-phosphate (15-methyl-hexadecanoyl, iso-C17) + fa11coa, Iso-C17:0 CoA Isoheptadecanoyl-CoA -> Coenzyme A + 1,2-diisoheptadecanoyl-sn-glycerol 3-phosphate (15-methyl-hexadecanoyl, iso-C17)  (cytosol)
   Genes: ERR2221120.contigs.RAST.CDS.2932 or ERR2221120.contigs.RAST.CDS.2730
   MetaNetX MNXR28672

90. isoheptadecanoyl-phosphatidate cytidylyltransferase, EC 2.7.7.41
   CTP + proton + 1,2-diisoheptadecanoyl-sn-glycerol 3-phosphate (15-methyl-hexadecanoyl, iso-C17) -> CDP-1,2-diisoheptadecanoylglycerol (15-methyl-hexadecanoyl, iso-C17) + Diphosphate  (cytosol)
   Genes: ERR2221120.contigs.RAST.CDS.145
   MetaNetX MNXR80501

91. isoheptadecanoyl-CDPdiacylglycerolsn-glycerol-3-phosphate 3-phosphatidyltransferase, EC 2.7.8.5
   CDP-1,2-diisoheptadecanoylglycerol (15-methyl-hexadecanoyl, iso-C17) + Glycerol 3-phosphate -> CMP + proton + Phosphatidylglycerophosphate (15-methyl-hexadecanoyl, iso-C17)  (cytosol)
   Genes: ERR2221120.contigs.RAST.CDS.3098 or ERR2221120.contigs.RAST.CDS.2298
   MetaNetX MNXR28716

92. isoheptadecanoyl-Phosphatidylglycerophosphate phosphohydrolase, EC 3.1.3.27
   Water + Phosphatidylglycerophosphate (15-methyl-hexadecanoyl, iso-C17) -> Phosphatidylglycerol (15-methyl-hexadecanoyl, iso-C17) + hydrogenphosphate  (cytosol)
   MetaNetX MNXR28722

93. isoheptadecanoyl-CDPdiacylglycerol-serine O-phosphatidyltransferase, EC 2.7.8.8
   CDP-1,2-diisoheptadecanoylglycerol (15-methyl-hexadecanoyl, iso-C17) + L-serine -> CMP + proton + Phosphatidylserine (15-methyl-hexadecanoyl, iso-C17)  (cytosol)
   MetaNetX MNXR28683

94. isoheptadecanoyl-phosphatidylserine decarboxylase, EC 4.1.1.65
   proton + Phosphatidylserine (15-methyl-hexadecanoyl, iso-C17) -> Carbon dioxide + Phosphatidylethanolamine (15-methyl-hexadecanoyl, iso-C17)  (cytosol)
   MetaNetX MNXR28689

95. glycerol-3-phosphate cytidylyltransferase, EC 2.7.7.39
   CTP + Glycerol 3-phosphate + proton -> CDPglycerol + Diphosphate  (cytosol)
   Genes: ERR2221120.contigs.RAST.CDS.1610
   MetaNetX MNXR99874

96. glycerol-3-phosphate dehydrogenase (NADP), EC 1.1.1.94
   Glycerol 3-phosphate + Nicotinamide adenine dinucleotide phosphate -> Dihydroxyacetone phosphate + proton + Nicotinamide adenine dinucleotide phosphate - reduced  (cytosol)
   Genes: ERR2221120.contigs.RAST.CDS.3317
   Rhea 11099; KEGG R00844; MetaNetX MNXR99877

97. Phosphatidylserine syntase (n-C18:0), EC 2.7.8.8
   CDP-1,2-dioctadecanoylglycerol + L-serine -> CMP + proton + phosphatidylserine (dioctadecanoyl, n-C18:0)  (cytosol)
   MetaNetX MNXR69817

98. Phosphatidylserine decarboxylase (n-C18:0), EC 4.1.1.65
   proton + phosphatidylserine (dioctadecanoyl, n-C18:0) -> Carbon dioxide + phosphatidylethanolamine (dioctadecanoyl, n-C18:0)  (cytosol)
   MetaNetX MNXR69806

99. apolipoprotein N acyl transferase, EC 2.3.1.-
   Acetyl-CoA + Water + 2,3,4,5-Tetrahydrodipicolinate <-> N Acetyl L 2 amino 6 oxopimelate + Coenzyme A  (cytosol)
   Genes: ERR2221120.contigs.RAST.CDS.2055
   MetaNetX MNXR7835

100. diacylglycerol kinase (n-C12:0), EC 2.7.1.107
   1,2-Diacyl-sn-glycerol (didodecanoyl, n-C12:0) + ATP -> ADP + proton + 1,2-didodecanoyl-sn-glycerol 3-phosphate  (cytosol)
   Genes: ERR2221120.contigs.RAST.CDS.3513
   MetaNetX MNXR94179

101. diacylglycerol kinase (n-C14:0), EC 2.7.1.107
   1,2-Diacyl-sn-glycerol (ditetradecanoyl, n-C14:0) + ATP -> ADP + proton + 1,2-ditetradecanoyl-sn-glycerol 3-phosphate  (cytosol)
   Genes: ERR2221120.contigs.RAST.CDS.3513
   MetaNetX MNXR94180

102. diacylglycerol kinase (n-C14:1), EC 2.7.1.107
   1,2-Diacyl-sn-glycerol (ditetradec-7-enoyl, n-C14:1) + ATP -> ADP + proton + 1,2-ditetradec-7-enoyl-sn-glycerol 3-phosphate  (cytosol)
   Genes: ERR2221120.contigs.RAST.CDS.3513
   MetaNetX MNXR94181

103. diacylglycerol kinase (n-C16:0), EC 2.7.1.107
   1,2-Diacyl-sn-glycerol (dihexadecanoyl, n-C16:0) + ATP -> ADP + proton + 1,2-dihexadecanoyl-sn-glycerol 3-phosphate  (cytosol)
   Genes: ERR2221120.contigs.RAST.CDS.3513
   MetaNetX MNXR82117

104. diacylglycerol kinase (n-C16:1), EC 2.7.1.107
   1,2-Diacyl-sn-glycerol (dihexadec-9-enoyl, n-C16:1) + ATP -> ADP + proton + 1,2-dihexadec-9-enoyl-sn-glycerol 3-phosphate  (cytosol)
   Genes: ERR2221120.contigs.RAST.CDS.3513
   MetaNetX MNXR94182

105. diacylglycerol kinase (n-C18:0), EC 2.7.1.107
   1,2-Diacyl-sn-glycerol (dioctadecanoyl, n-C18:0) + ATP -> ADP + proton + 1,2-dioctadecanoyl-sn-glycerol 3-phosphate  (cytosol)
   Genes: ERR2221120.contigs.RAST.CDS.3513
   MetaNetX MNXR94183

106. diacylglycerol kinase (n-C18:1), EC 2.7.1.107
   1,2-Diacyl-sn-glycerol (dioctadec-11-enoyl, n-C18:1) + ATP -> ADP + proton + 1,2-dioctadec-11-enoyl-sn-glycerol 3-phosphate  (cytosol)
   Genes: ERR2221120.contigs.RAST.CDS.3513
   MetaNetX MNXR94184

107. Glycerophosphodiester Phosphodiesterase (Glycerophosphocholine), EC 3.1.4.2, 3.1.4.46
   sn-Glycero-3-phosphocholine + Water -> Choline + Glycerol 3-phosphate + proton  (cytosol)
   Genes: ERR2221120.contigs.RAST.CDS.2084 or ERR2221120.contigs.RAST.CDS.3044
   Rhea 16064; KEGG R01030; MetaNetX MNXR100410

108. anteisoheptadecanoyl-Diacylglycerol kinase, EC 2.7.1.107
   1,2-Dianteisoheptadecanoyl-sn-glycerol + ATP -> ADP + proton + 1,2-dianteisoheptadecanoyl-sn-glycerol 3-phosphate (14-methyl-hexadecanoyl, anteiso-C17)  (cytosol)
   Genes: ERR2221120.contigs.RAST.CDS.3513
   MetaNetX MNXR28711

109. anteisopentadecanoyl-Diacylglycerol kinase, EC 2.7.1.107
   1,2-Dianteisopentadecanoyl-sn-glycerol + ATP -> ADP + proton + 1,2-dianteisopentadecanoyl-sn-glycerol 3-phosphate (12-methyl-tetradecanoyl, anteiso-C15)  (cytosol)
   Genes: ERR2221120.contigs.RAST.CDS.3513
   MetaNetX MNXR28714

110. isoheptadecanoyl-Diacylglycerol kinase, EC 2.7.1.107
   1,2-Diisoheptadecanoyl-sn-glycerol + ATP -> ADP + proton + 1,2-diisoheptadecanoyl-sn-glycerol 3-phosphate (15-methyl-hexadecanoyl, iso-C17)  (cytosol)
   Genes: ERR2221120.contigs.RAST.CDS.3513
   MetaNetX MNXR28710

111. isohexadecanoyl-Diacylglycerol kinase, EC 2.7.1.107
   1,2-Diisohexadecanoyl-sn-glycerol + ATP -> ADP + proton + 1,2-diisohexadecanoyl-sn-glycerol 3-phosphate (14-methyl-pentadecanoyl, iso-C16)  (cytosol)
   Genes: ERR2221120.contigs.RAST.CDS.3513
   MetaNetX MNXR28715

112. isopentadecanoyl-Diacylglycerol kinase, EC 2.7.1.107
   1,2-Diisopentadecanoyl-sn-glycerol + ATP -> ADP + proton + 1,2-diisopentadecanoyl-sn-glycerol 3-phosphate (13-methyl-tetradecanoyl, iso-C15)  (cytosol)
   Genes: ERR2221120.contigs.RAST.CDS.3513
   MetaNetX MNXR28713

113. isotetradecanoyl-Diacylglycerol kinase, EC 2.7.1.107
   1,2-Diisotetradecanoyl-sn-glycerol + ATP -> ADP + proton + 1,2-diisotetradecanoyl-sn-glycerol 3-phosphate (12-methyl-tridecanoyl, iso-C14)  (cytosol)
   Genes: ERR2221120.contigs.RAST.CDS.3513
   MetaNetX MNXR28712

114. Lysophospholipase L1 (2-acylglycerophosphoethanolamine, n-C12:0), EC 3.1.1.5
   1-Acyl-sn-glycero-3-phosphoethanolamine (n-C12:0) + Water -> laurate + sn-Glycero-3-phosphoethanolamine + proton  (cytosol)
   Genes: ERR2221120.contigs.RAST.CDS.997 or ERR2221120.contigs.RAST.CDS.3617 or ERR2221120.contigs.RAST.CDS.831 or ERR2221120.contigs.RAST.CDS.2471
   MetaNetX MNXR94194

115. Glycerophosphodiester phosphodiesterase (Glycerophosphoethanolamine), EC 3.1.4.46
   sn-Glycero-3-phosphoethanolamine + Water -> Ethanolamine + Glycerol 3-phosphate + proton  (cytosol)
   Genes: ERR2221120.contigs.RAST.CDS.3044 or ERR2221120.contigs.RAST.CDS.2084
   MetaNetX MNXR2803

116. Lysophospholipase L1 (2-acylglycerophosphoethanolamine, n-C14:0), EC 3.1.1.5
   1-Acyl-sn-glycero-3-phosphoethanolamine (n-C14:0) + Water -> sn-Glycero-3-phosphoethanolamine + proton + tetradecanoate (n-C14:0)  (cytosol)
   Genes: ERR2221120.contigs.RAST.CDS.997 or ERR2221120.contigs.RAST.CDS.3617 or ERR2221120.contigs.RAST.CDS.831 or ERR2221120.contigs.RAST.CDS.2471
   MetaNetX MNXR3277

117. Lysophospholipase L1 (2-acylglycerophosphoethanolamine, n-C14:1), EC 3.1.1.5
   1-Acyl-sn-glycero-3-phosphoethanolamine (n-C14:1) + Water -> sn-Glycero-3-phosphoethanolamine + proton + tetradecenoate (n-C14:1)  (cytosol)
   Genes: ERR2221120.contigs.RAST.CDS.2471 or ERR2221120.contigs.RAST.CDS.831 or ERR2221120.contigs.RAST.CDS.3617 or ERR2221120.contigs.RAST.CDS.997
   MetaNetX MNXR94195

118. Lysophospholipase L1 (2-acylglycerophosphoethanolamine, n-C16:0), EC 3.1.1.5
   1-Acyl-sn-glycero-3-phosphoethanolamine (n-C16:0) + Water -> sn-Glycero-3-phosphoethanolamine + proton + Hexadecanoate (n-C16:0)  (cytosol)
   Genes: ERR2221120.contigs.RAST.CDS.997 or ERR2221120.contigs.RAST.CDS.3617 or ERR2221120.contigs.RAST.CDS.831 or ERR2221120.contigs.RAST.CDS.2471
   MetaNetX MNXR3279

119. Lysophospholipase L1 (2-acylglycerophosphoethanolamine, n-C16:1), EC 3.1.1.5
   1-Acyl-sn-glycero-3-phosphoethanolamine (n-C16:1) + Water -> sn-Glycero-3-phosphoethanolamine + proton + Hexadecenoate (n-C16:1)  (cytosol)
   Genes: ERR2221120.contigs.RAST.CDS.3617 or ERR2221120.contigs.RAST.CDS.997 or ERR2221120.contigs.RAST.CDS.2471 or ERR2221120.contigs.RAST.CDS.831
   MetaNetX MNXR94196

120. Lysophospholipase L1 (2-acylglycerophosphoethanolamine, n-C18:0), EC 3.1.1.5
   1-Acyl-sn-glycero-3-phosphoethanolamine (n-C18:0) + Water -> sn-Glycero-3-phosphoethanolamine + proton + octadecanoate (n-C18:0)  (cytosol)
   Genes: ERR2221120.contigs.RAST.CDS.2471 or ERR2221120.contigs.RAST.CDS.831 or ERR2221120.contigs.RAST.CDS.3617 or ERR2221120.contigs.RAST.CDS.997
   MetaNetX MNXR80382

121. Lysophospholipase L1 (2-acylglycerophosphoethanolamine, n-C18:1), EC 3.1.1.5
   1-Acyl-sn-glycero-3-phosphoethanolamine (n-C18:1) + Water -> sn-Glycero-3-phosphoethanolamine + proton + octadecenoate (n-C18:1)  (cytosol)
   Genes: ERR2221120.contigs.RAST.CDS.831 or ERR2221120.contigs.RAST.CDS.2471 or ERR2221120.contigs.RAST.CDS.997 or ERR2221120.contigs.RAST.CDS.3617
   MetaNetX MNXR80383

122. Lysophospholipase L1 (2-acylglycerophosphoglycerol, n-C12:0), EC 3.1.1.5
   1-Acyl-sn-glycero-3-phosphoglycerol (n-C12:0) + Water -> laurate + Glycerophosphoglycerol + proton  (cytosol)
   Genes: ERR2221120.contigs.RAST.CDS.997 or ERR2221120.contigs.RAST.CDS.3617 or ERR2221120.contigs.RAST.CDS.831 or ERR2221120.contigs.RAST.CDS.2471
   MetaNetX MNXR94197

123. Glycerophosphodiester phosphodiesterase (Glycerophosphoglycerol), EC 3.1.4.46
   Glycerophosphoglycerol + Water -> Glycerol 3-phosphate + Glycerol + proton  (cytosol)
   Genes: ERR2221120.contigs.RAST.CDS.2084 or ERR2221120.contigs.RAST.CDS.3044
   MetaNetX MNXR69183

124. Lysophospholipase L1 (2-acylglycerophosphoglycerol, n-C14:0), EC 3.1.1.5
   1-Acyl-sn-glycero-3-phosphoglycerol (n-C14:0) + Water -> Glycerophosphoglycerol + proton + tetradecanoate (n-C14:0)  (cytosol)
   Genes: ERR2221120.contigs.RAST.CDS.2471 or ERR2221120.contigs.RAST.CDS.831 or ERR2221120.contigs.RAST.CDS.3617 or ERR2221120.contigs.RAST.CDS.997
   MetaNetX MNXR94198

125. Lysophospholipase L1 (2-acylglycerophosphoglycerol, n-C14:1), EC 3.1.1.5
   1-Acyl-sn-glycero-3-phosphoglycerol (n-C14:1) + Water -> Glycerophosphoglycerol + proton + tetradecenoate (n-C14:1)  (cytosol)
   Genes: ERR2221120.contigs.RAST.CDS.3617 or ERR2221120.contigs.RAST.CDS.997 or ERR2221120.contigs.RAST.CDS.2471 or ERR2221120.contigs.RAST.CDS.831
   MetaNetX MNXR94199

126. Lysophospholipase L1 (2-acylglycerophosphoglycerol, n-C16:0), EC 3.1.1.5
   1-Acyl-sn-glycero-3-phosphoglycerol (n-C16:0) + Water -> Glycerophosphoglycerol + proton + Hexadecanoate (n-C16:0)  (cytosol)
   Genes: ERR2221120.contigs.RAST.CDS.3617 or ERR2221120.contigs.RAST.CDS.997 or ERR2221120.contigs.RAST.CDS.2471 or ERR2221120.contigs.RAST.CDS.831
   MetaNetX MNXR94200

127. Lysophospholipase L1 (2-acylglycerophosphoglycerol, n-C16:1), EC 3.1.1.5
   1-Acyl-sn-glycero-3-phosphoglycerol (n-C16:1) + Water -> Glycerophosphoglycerol + proton + Hexadecenoate (n-C16:1)  (cytosol)
   Genes: ERR2221120.contigs.RAST.CDS.997 or ERR2221120.contigs.RAST.CDS.3617 or ERR2221120.contigs.RAST.CDS.831 or ERR2221120.contigs.RAST.CDS.2471
   MetaNetX MNXR94201

128. Lysophospholipase L1 (2-acylglycerophosphoglycerol, n-C18:0), EC 3.1.1.5
   1-Acyl-sn-glycero-3-phosphoglycerol (n-C18:0) + Water -> Glycerophosphoglycerol + proton + octadecanoate (n-C18:0)  (cytosol)
   Genes: ERR2221120.contigs.RAST.CDS.3617 or ERR2221120.contigs.RAST.CDS.997 or ERR2221120.contigs.RAST.CDS.2471 or ERR2221120.contigs.RAST.CDS.831
   MetaNetX MNXR94202

129. Lysophospholipase L1 (2-acylglycerophosphoglycerol, n-C18:1), EC 3.1.1.5
   1-Acyl-sn-glycero-3-phosphoglycerol (n-C18:1) + Water -> Glycerophosphoglycerol + proton + octadecenoate (n-C18:1)  (cytosol)
   Genes: ERR2221120.contigs.RAST.CDS.2471 or ERR2221120.contigs.RAST.CDS.831 or ERR2221120.contigs.RAST.CDS.3617 or ERR2221120.contigs.RAST.CDS.997
   MetaNetX MNXR69346

130. Lysophospholipase L2 (2-acylglycerophosphotidate, n-C12:0), EC 3.1.1.5
   2-dodecanoyl-sn-glycerol 3-phosphate + Water -> laurate + Glycerol 3-phosphate + 2 proton  (cytosol)
   Genes: ERR2221120.contigs.RAST.CDS.831 or ERR2221120.contigs.RAST.CDS.2471 or ERR2221120.contigs.RAST.CDS.997 or ERR2221120.contigs.RAST.CDS.3617
   MetaNetX MNXR69347

131. Lysophospholipase L2 (2-acylglycerophosphotidate, n-C14:0), EC 3.1.1.5
   2-tetradecanoyl-sn-glycerol 3-phosphate + Water -> Glycerol 3-phosphate + 2 proton + tetradecanoate (n-C14:0)  (cytosol)
   Genes: ERR2221120.contigs.RAST.CDS.3617 or ERR2221120.contigs.RAST.CDS.997 or ERR2221120.contigs.RAST.CDS.2471 or ERR2221120.contigs.RAST.CDS.831
   MetaNetX MNXR69348

132. Lysophospholipase L2 (2-acylglycerophosphotidate, n-C14:1), EC 3.1.1.5
   2-tetradec-7-enoyl-sn-glycerol 3-phosphate + Water -> Glycerol 3-phosphate + 2 proton + tetradecenoate (n-C14:1)  (cytosol)
   Genes: ERR2221120.contigs.RAST.CDS.3617 or ERR2221120.contigs.RAST.CDS.997 or ERR2221120.contigs.RAST.CDS.2471 or ERR2221120.contigs.RAST.CDS.831
   MetaNetX MNXR69349

133. Lysophospholipase L2 (2-acylglycerophosphotidate, n-C16:0), EC 3.1.1.5
   2-hexadecanoyl-sn-glycerol 3-phosphate + Water -> Glycerol 3-phosphate + 2 proton + Hexadecanoate (n-C16:0)  (cytosol)
   Genes: ERR2221120.contigs.RAST.CDS.831 or ERR2221120.contigs.RAST.CDS.2471 or ERR2221120.contigs.RAST.CDS.997 or ERR2221120.contigs.RAST.CDS.3617
   MetaNetX MNXR83224

134. Lysophospholipase L2 (2-acylglycerophosphotidate, n-C16:1), EC 3.1.1.5
   2-hexadec-9-enoyl-sn-glycerol 3-phosphate + Water -> Glycerol 3-phosphate + 2 proton + Hexadecenoate (n-C16:1)  (cytosol)
   Genes: ERR2221120.contigs.RAST.CDS.831 or ERR2221120.contigs.RAST.CDS.2471 or ERR2221120.contigs.RAST.CDS.997 or ERR2221120.contigs.RAST.CDS.3617
   MetaNetX MNXR80385

135. Lysophospholipase L2 (2-acylglycerophosphotidate, n-C18:0), EC 3.1.1.5
   2-octadecanoyl-sn-glycerol 3-phosphate + Water -> Glycerol 3-phosphate + 2 proton + octadecanoate (n-C18:0)  (cytosol)
   Genes: ERR2221120.contigs.RAST.CDS.997 or ERR2221120.contigs.RAST.CDS.3617 or ERR2221120.contigs.RAST.CDS.831 or ERR2221120.contigs.RAST.CDS.2471
   MetaNetX MNXR83225

136. Lysophospholipase L2 (2-acylglycerophosphotidate, n-C18:1), EC 3.1.1.5
   2-octadec-11-enoyl-sn-glycerol 3-phosphate + Water -> Glycerol 3-phosphate + 2 proton + octadecenoate (n-C18:1)  (cytosol)
   Genes: ERR2221120.contigs.RAST.CDS.831 or ERR2221120.contigs.RAST.CDS.2471 or ERR2221120.contigs.RAST.CDS.997 or ERR2221120.contigs.RAST.CDS.3617
   MetaNetX MNXR69352

137. Lysophospholipase L2 (2-acylglycerophosphoethanolamine, n-C12:0), EC 3.1.1.5
   2-Acyl-sn-glycero-3-phosphoethanolamine (n-C12:0) + Water -> laurate + sn-Glycero-3-phosphoethanolamine + proton  (cytosol)
   Genes: ERR2221120.contigs.RAST.CDS.831 or ERR2221120.contigs.RAST.CDS.2471 or ERR2221120.contigs.RAST.CDS.997 or ERR2221120.contigs.RAST.CDS.3617
   MetaNetX MNXR94217

138. Lysophospholipase L2 (2-acylglycerophosphoethanolamine, n-C14:0), EC 3.1.1.5
   2-Acyl-sn-glycero-3-phosphoethanolamine (n-C14:0) + Water -> sn-Glycero-3-phosphoethanolamine + proton + tetradecanoate (n-C14:0)  (cytosol)
   Genes: ERR2221120.contigs.RAST.CDS.3617 or ERR2221120.contigs.RAST.CDS.997 or ERR2221120.contigs.RAST.CDS.2471 or ERR2221120.contigs.RAST.CDS.831
   MetaNetX MNXR3312

139. Lysophospholipase L2 (2-acylglycerophosphoethanolamine, n-C14:1), EC 3.1.1.5
   2-Acyl-sn-glycero-3-phosphoethanolamine (n-C14:1) + Water -> sn-Glycero-3-phosphoethanolamine + proton + tetradecenoate (n-C14:1)  (cytosol)
   Genes: ERR2221120.contigs.RAST.CDS.831 or ERR2221120.contigs.RAST.CDS.2471 or ERR2221120.contigs.RAST.CDS.997 or ERR2221120.contigs.RAST.CDS.3617
   MetaNetX MNXR94218

140. Lysophospholipase L2 (2-acylglycerophosphoethanolamine, n-C16:0), EC 3.1.1.5
   2-Acyl-sn-glycero-3-phosphoethanolamine (n-C16:0) + Water -> sn-Glycero-3-phosphoethanolamine + proton + Hexadecanoate (n-C16:0)  (cytosol)
   Genes: ERR2221120.contigs.RAST.CDS.997 or ERR2221120.contigs.RAST.CDS.3617 or ERR2221120.contigs.RAST.CDS.831 or ERR2221120.contigs.RAST.CDS.2471
   MetaNetX MNXR69370

141. Lysophospholipase L2 (2-acylglycerophosphoethanolamine, n-C16:1), EC 3.1.1.5
   2-Acyl-sn-glycero-3-phosphoethanolamine (n-C16:1) + Water -> sn-Glycero-3-phosphoethanolamine + proton + Hexadecenoate (n-C16:1)  (cytosol)
   Genes: ERR2221120.contigs.RAST.CDS.831 or ERR2221120.contigs.RAST.CDS.2471 or ERR2221120.contigs.RAST.CDS.997 or ERR2221120.contigs.RAST.CDS.3617
   MetaNetX MNXR94219

142. Lysophospholipase L2 (2-acylglycerophosphoethanolamine, n-C18:0), EC 3.1.1.5
   2-Acyl-sn-glycero-3-phosphoethanolamine (n-C18:0) + Water -> sn-Glycero-3-phosphoethanolamine + proton + octadecanoate (n-C18:0)  (cytosol)
   Genes: ERR2221120.contigs.RAST.CDS.831 or ERR2221120.contigs.RAST.CDS.2471 or ERR2221120.contigs.RAST.CDS.997 or ERR2221120.contigs.RAST.CDS.3617
   MetaNetX MNXR69371

143. Lysophospholipase L2 (2-acylglycerophosphoethanolamine, n-C18:1), EC 3.1.1.5
   2-Acyl-sn-glycero-3-phosphoethanolamine (n-C18:1) + Water -> sn-Glycero-3-phosphoethanolamine + proton + octadecenoate (n-C18:1)  (cytosol)
   Genes: ERR2221120.contigs.RAST.CDS.3617 or ERR2221120.contigs.RAST.CDS.997 or ERR2221120.contigs.RAST.CDS.2471 or ERR2221120.contigs.RAST.CDS.831
   MetaNetX MNXR94220

144. Lysophospholipase L2 (2-acylglycerophosphoglycerol, n-C12:0), EC 3.1.1.5
   2-Acyl-sn-glycero-3-phosphoglycerol (n-C12:0) + Water -> laurate + Glycerophosphoglycerol + proton  (cytosol)
   Genes: ERR2221120.contigs.RAST.CDS.831 or ERR2221120.contigs.RAST.CDS.2471 or ERR2221120.contigs.RAST.CDS.997 or ERR2221120.contigs.RAST.CDS.3617
   MetaNetX MNXR94221

145. Lysophospholipase L2 (2-acylglycerophosphoglycerol, n-C14:0), EC 3.1.1.5
   2-Acyl-sn-glycero-3-phosphoglycerol (n-C14:0) + Water -> Glycerophosphoglycerol + proton + tetradecanoate (n-C14:0)  (cytosol)
   Genes: ERR2221120.contigs.RAST.CDS.831 or ERR2221120.contigs.RAST.CDS.2471 or ERR2221120.contigs.RAST.CDS.997 or ERR2221120.contigs.RAST.CDS.3617
   MetaNetX MNXR94222

146. Lysophospholipase L2 (2-acylglycerophosphoglycerol, n-C14:1), EC 3.1.1.5
   2-Acyl-sn-glycero-3-phosphoglycerol (n-C14:1) + Water -> Glycerophosphoglycerol + proton + tetradecenoate (n-C14:1)  (cytosol)
   Genes: ERR2221120.contigs.RAST.CDS.831 or ERR2221120.contigs.RAST.CDS.2471 or ERR2221120.contigs.RAST.CDS.997 or ERR2221120.contigs.RAST.CDS.3617
   MetaNetX MNXR94223

147. Lysophospholipase L2 (2-acylglycerophosphoglycerol, n-C16:0), EC 3.1.1.5
   2-Acyl-sn-glycero-3-phosphoglycerol (n-C16:0) + Water -> Glycerophosphoglycerol + proton + Hexadecanoate (n-C16:0)  (cytosol)
   Genes: ERR2221120.contigs.RAST.CDS.997 or ERR2221120.contigs.RAST.CDS.3617 or ERR2221120.contigs.RAST.CDS.831 or ERR2221120.contigs.RAST.CDS.2471
   MetaNetX MNXR94224

148. Lysophospholipase L2 (2-acylglycerophosphoglycerol, n-C16:1), EC 3.1.1.5
   2-Acyl-sn-glycero-3-phosphoglycerol (n-C16:1) + Water -> Glycerophosphoglycerol + proton + Hexadecenoate (n-C16:1)  (cytosol)
   Genes: ERR2221120.contigs.RAST.CDS.2471 or ERR2221120.contigs.RAST.CDS.831 or ERR2221120.contigs.RAST.CDS.3617 or ERR2221120.contigs.RAST.CDS.997
   MetaNetX MNXR94225

149. Lysophospholipase L2 (2-acylglycerophosphoglycerol, n-C18:0), EC 3.1.1.5
   2-Acyl-sn-glycero-3-phosphoglycerol (n-C18:0) + Water -> Glycerophosphoglycerol + proton + octadecanoate (n-C18:0)  (cytosol)
   Genes: ERR2221120.contigs.RAST.CDS.831 or ERR2221120.contigs.RAST.CDS.2471 or ERR2221120.contigs.RAST.CDS.997 or ERR2221120.contigs.RAST.CDS.3617
   MetaNetX MNXR94226

150. Lysophospholipase L2 (2-acylglycerophosphoglycerol, n-C18:1), EC 3.1.1.5
   2-Acyl-sn-glycero-3-phosphoglycerol (n-C18:1) + Water -> Glycerophosphoglycerol + proton + octadecenoate (n-C18:1)  (cytosol)
   Genes: ERR2221120.contigs.RAST.CDS.831 or ERR2221120.contigs.RAST.CDS.2471 or ERR2221120.contigs.RAST.CDS.997 or ERR2221120.contigs.RAST.CDS.3617
   MetaNetX MNXR94227